Urea degradation in Sphingobacterium psychroaquaticum

Class: Nitrogen metabolism. Proteins placed by automatic annotation (unreviewed entries).

Sub-pathway: CO(2) and NH(3) from urea (urease route)
Step 1 of 1: urease (EC 3.5.1.5). Genes: ureA (SAMN05660862_2612, A0A1X7K6D5), ureB (SAMN05660862_2611, A0A1X7K6P0), ureC (SAMN05660862_2610, A0A1X7K7I1), ureA (SAMN05660862_2738, A0A1X7KD58), ureC (SAMN05660862_2736, A0A1X7KDT2), ureB (SAMN05660862_2737, A0A1X7KDX8)
  urea + 2 H2O + H(+) = hydrogencarbonate + 2 NH4(+) [RHEA:20557]
